Sterol biosynthesis in Vitis vinifera

Class: Steroid biosynthesis. Proteins placed by automatic annotation (unreviewed entries).

Member: 24-methylenesterol C-methyltransferase (EC 2.1.1.143). Genes: VIT_18s0001g00810 (F6H0D5), VIT_03s0038g02920 (F6I0X6)
  24-methylidenelophenol + S-adenosyl-L-methionine = (Z)-24-ethylidenelophenol + S-adenosyl-L-homocysteine + H(+) [RHEA:21044]
Other members. Genes: VIT_13s0064g00440 (F6HBC7), VIT_08s0007g08470 (A0ACM8QLB2)
